L-tryptophan biosynthesis in Acinetobacter parvus DSM 16617 = CIP 108168

Class: Amino-acid biosynthesis. Proteins placed by automatic annotation (unreviewed entries).

Sub-pathway: L-tryptophan from chorismate
Step 1 of 5: anthranilate synthase (EC 4.1.3.27). Genes: trpE (F988_00342, N8RVJ0)
  chorismate + L-glutamine = anthranilate + pyruvate + L-glutamate + H(+) [RHEA:21732]
Step 2 of 5: anthranilate phosphoribosyltransferase (EC 2.4.2.18). Genes: trpD (F988_00825, N8RNF9)
  N-(5-phospho-beta-D-ribosyl)anthranilate + diphosphate = 5-phospho-alpha-D-ribose 1-diphosphate + anthranilate [RHEA:11768]
Step 3 of 5: phosphoribosylanthranilate isomerase (EC 5.3.1.24). Genes: trpF (F988_02304, N8RQ25)
  N-(5-phospho-beta-D-ribosyl)anthranilate = 1-(2-carboxyphenylamino)-1-deoxy-D-ribulose 5-phosphate [RHEA:21540]
Step 4 of 5: indole-3-glycerol-phosphate synthase (EC 4.1.1.48). Genes: trpC (F988_00826, N8RTR7)
  1-(2-carboxyphenylamino)-1-deoxy-D-ribulose 5-phosphate + H(+) = (1S,2R)-1-C-(indol-3-yl)glycerol 3-phosphate + CO2 + H2O [RHEA:23476]
Step 5 of 5: tryptophan synthase (EC 4.2.1.20). Genes: trpA (F988_02295, N8QAU1), trpB (F988_02303, N8RJU2)
  (1S,2R)-1-C-(indol-3-yl)glycerol 3-phosphate + L-serine = D-glyceraldehyde 3-phosphate + L-tryptophan + H2O [RHEA:10532]
